Succinyl-CoA degradation in Molothrus ater

Class: Ketone metabolism. Proteins placed by automatic annotation (unreviewed entries).

Sub-pathway: acetoacetyl-CoA from succinyl-CoA
Step 1 of 1: 3-oxoacid CoA-transferase (EC 2.8.3.5). Genes: Oxct1 (MOLATE_R08300, A0A7L3UVL2)
  a 3-oxo acid + succinyl-CoA = a 3-oxoacyl-CoA + succinate [RHEA:24564]
  acetoacetate + succinyl-CoA = acetoacetyl-CoA + succinate [RHEA:25480]
